D-myo-inositol (1,4,5,6)-tetrakisphosphate biosynthesis in Fucus serratus
Subsystem of 16bestgem Fucus serratus MALE, a genome-scale metabolic model of Fucus serratus. It holds 3 reactions and 6 genes.

1. ATP:1D-myo-inositol-1,3,4-trisphosphate 6-phosphotransferase
   D-myo-inositol (1,3,4)-trisphosphate + ATP => H+ + D-myo-inositol (1,3,4,6)-tetrakisphosphate + ADP  (cytosol)
   Genes: (F_serratus_M_contig65_17463_1 and F_serratus_M_contig65_17462_1) or (F_serratus_M_contig65_17462_1) or (F_serratus_M_contig80_19393_1) or (F_serratus_M_contig262_8423_1) or (F_serratus_M_contig903_20457_1)

2. ATP:1D-myo-inositol-1,3,4,6-tetrakisphosphate 5-phosphotransferase
   D-myo-inositol (1,3,4,6)-tetrakisphosphate + ATP => H+ + D-myo-inositol 1,3,4,5,6-pentakisphosphate + ADP  (cytosol)
   Genes: F_serratus_M_contig111_1040_1

3. ATP:1D-myo-inositol-1,4,5-trisphosphate 6-phosphotransferase
   D-myo-inositol (1,4,5,6)-tetrakisphosphate + ATP => H+ + D-myo-inositol 1,3,4,5,6-pentakisphosphate + ADP  (cytosol)
   Genes: F_serratus_M_contig111_1040_1